Naphthalene degradation - Pedobacter gandavensis
KEGG pathway pgj00626
Organism: Pedobacter gandavensis (Prokaryotes > Bacteria > Bacteroidota > Pedobacter)
Projected from a reference pathway through KEGG orthologs, so not all of it need apply to this organism.
Class: Metabolism > Xenobiotics biodegradation and metabolism

[Reactions]
* 1-Hydroxymethylnaphthalene => 1-Naphthaldehyde. 1-Hydroxymethylnaphthalene + NAD+ <=> 1-Naphthaldehyde + NADH + H+ (R06917, EC 1.1.1.1). Catalysed by S-(hydroxymethyl)glutathione dehydrogenase / alcohol dehydrogenase: QG516_03225; alcohol dehydrogenase, propanol-preferring: adhP (QG516_09170).
* (2-Naphthyl)methanol => 2-Naphthaldehyde. (2-Naphthyl)methanol + NAD+ <=> 2-Naphthaldehyde + NADH + H+ (R06927, EC 1.1.1.1). Catalysed by S-(hydroxymethyl)glutathione dehydrogenase / alcohol dehydrogenase: QG516_03225; alcohol dehydrogenase, propanol-preferring: adhP.
